Chorismate biosynthesis in Glacieibacterium frigidum

Class: Metabolic intermediate biosynthesis. Proteins placed by automatic annotation (unreviewed entries).

Sub-pathway: chorismate from D-erythrose 4-phosphate and phosphoenolpyruvate
Step 2 of 7: 3-dehydroquinate synthase (EC 4.2.3.4). Genes: aroB (FMM06_01670, A0A552UFE4)
  7-phospho-2-dehydro-3-deoxy-D-arabino-heptonate = 3-dehydroquinate + phosphate [RHEA:21968]
Step 3 of 7: 3-dehydroquinate dehydratase (EC 4.2.1.10). Genes: aroQ (FMM06_01960, A0A552UFN2)
  3-dehydroquinate = 3-dehydroshikimate + H2O [RHEA:21096]
Step 4 of 7: shikimate dehydrogenase (NADP(+)) (EC 1.1.1.25). Genes: aroE (FMM06_15595, A0A552UAY3)
  shikimate + NADP(+) = 3-dehydroshikimate + NADPH + H(+) [RHEA:17737]
Step 5 of 7: shikimate kinase (EC 2.7.1.71). Genes: aroK (FMM06_01675, A0A552UFG5)
  shikimate + ATP = 3-phosphoshikimate + ADP + H(+) [RHEA:13121]
Step 6 of 7: 3-phosphoshikimate 1-carboxyvinyltransferase (EC 2.5.1.19). Genes: aroA (FMM06_14435, A0A552U9H4)
  3-phosphoshikimate + phosphoenolpyruvate = 5-O-(1-carboxyvinyl)-3-phosphoshikimate + phosphate [RHEA:21256]
Step 7 of 7: chorismate synthase (EC 4.2.3.5). Genes: aroC (FMM06_10550, A0A552U7G2)
  5-O-(1-carboxyvinyl)-3-phosphoshikimate = chorismate + phosphate [RHEA:21020]
